Organism: Physcomitrium patens
Source: MapMan bin assignment (MapMan 3, cosmoss V1.6)

Lightreaction (314):
Pp1s41_281V6.1, Pp1s186_26V6.2, Pp1s154_66V6.1, Pp1s26_46V6.1, Pp1s10_181V6.1, Pp1s12_390V6.1, Pp1s19_13V6.2, Pp1s197_123V6.1, Pp1s411_23V6.2, Pp1s263_33V6.1, Pp1s112_169V6.2, Pp1s41_264V6.1, Pp1s310_30V6.1, Pp1s131_154V6.1, Pp1s59_345V6.2, Pp1s15_26V6.1, Pp1s19_276V6.1, Pp1s12_176V6.1, Pp1s256_10V6.1, Pp1s239_24V6.1, Pp1s6_202V6.1, Pp1s75_141V6.1, Pp1s330_39V6.1, Pp1s4_215V6.1, Pp1s455_8V6.2,
Pp1s54_32V6.1, Pp1s4_215V6.2, Pp1s75_56V6.2, Pp1s27_263V6.1, Pp1s143_176V6.1, Pp1s71_61V6.1, Pp1s64_4V6.1, Pp1s5_384V6.1, Pp1s101_2V6.1, Pp1s455_8V6.1, Pp1s113_77V6.1, Pp1s247_7V6.1, Pp1s20_133V6.1, Pp1s254_25V6.1, Pp1s25_204V6.1, Pp1s51_303V6.1, Pp1s26_285V6.1, Pp1s41_68V6.1, Pp1s71_77V6.1, Pp1s27_267V6.1, Pp1s182_81V6.1, Pp1s306_84V6.1, Pp1s159_111V6.1, Pp1s101_95V6.4, Pp1s214_86V6.1,
Pp1s215_109V6.1, Pp1s254_3V6.1, Pp1s16_274V6.1, Pp1s22_10V6.1, Pp1s63_71V6.1, Pp1s158_109V6.1, Pp1s5_380V6.1, Pp1s88_182V6.1, Pp1s184_139V6.1, Pp1s33_127V6.1, Pp1s21_139V6.1, Pp1s37_218V6.1, Pp1s253_8V6.1, Pp1s628_7V6.1, Pp1s11_39V6.1, Pp1s221_76V6.3, Pp1s59_73V6.1, Pp1s31_66V6.2, Pp1s463_11V6.1, Pp1s79_61V6.1, Pp1s64_4V6.2, Pp1s77_69V6.1, Pp1s55_207V6.2, Pp1s135_79V6.1, Pp1s63_96V6.2,
Pp1s112_169V6.1, Pp1s215_109V6.2, Pp1s15_408V6.1, Pp1s32_1V6.1, Pp1s206_11V6.1, Pp1s54_165V6.1, Pp1s76_196V6.1, Pp1s61_321V6.1, Pp1s72_288V6.1, Pp1s75_56V6.1, Pp1s114_172V6.1, Pp1s463_10V6.1, Pp1s651_2V6.3, Pp1s79_92V6.1, Pp1s2168_2V6.1, Pp1s287_61V6.1, Pp1s214_87V6.1, Pp1s98_136V6.2, Pp1s15_459V6.1, Pp1s249_53V6.1, Pp1s411_23V6.1, Pp1s8_154V6.1, Pp1s43_234V6.1, Pp1s33_127V6.2, Pp1s78_205V6.1,
Pp1s145_159V6.1, Pp1s67_133V6.3, Pp1s184_139V6.3, Pp1s107_188V6.1, Pp1s52_157V6.1, Pp1s307_12V6.1, Pp1s102_151V6.1, Pp1s10_393V6.1, Pp1s52_90V6.1, Pp1s25_319V6.1, Pp1s184_139V6.4, Pp1s302_37V6.1, Pp1s335_84V6.1, Pp1s63_96V6.1, Pp1s248_60V6.1, Pp1s83_246V6.1, Pp1s22_267V6.3, Pp1s101_95V6.3, Pp1s67_133V6.4, Pp1s22_380V6.2, Pp1s98_136V6.1, Pp1s101_245V6.1, Pp1s89_62V6.1, Pp1s192_13V6.1, Pp1s265_33V6.1,
Pp1s262_24V6.1, Pp1s84_283V6.1, Pp1s11_39V6.2, Pp1s184_139V6.2, Pp1s186_26V6.1, Pp1s345_25V6.1, Pp1s154_69V6.1, Pp1s59_345V6.4, Pp1s29_267V6.2, Pp1s12_176V6.2, Pp1s319_36V6.1, Pp1s381_46V6.1, Pp1s41_267V6.1, Pp1s171_107V6.3, Pp1s161_32V6.2, Pp1s322_14V6.1, Pp1s141_63V6.1, Pp1s165_63V6.1, Pp1s6_312V6.2, Pp1s221_76V6.2, Pp1s248_60V6.3, Pp1s137_86V6.1, Pp1s60_65V6.1, Pp1s214_66V6.1, Pp1s67_133V6.2,
Pp1s1_629V6.1, Pp1s2377_1V6.1, Pp1s29_267V6.1, Pp1s628_3V6.1, Pp1s196_69V6.1, Pp1s330_37V6.1, Pp1s35_78V6.1, Pp1s25_66V6.1, Pp1s293_17V6.1, Pp1s171_107V6.1, Pp1s47_183V6.1, Pp1s59_345V6.3, Pp1s6_313V6.1, Pp1s99_42V6.1, Pp1s101_95V6.1, Pp1s74_135V6.1, Pp1s1_21V6.1, Pp1s429_33V6.1, Pp1s255_60V6.1, Pp1s22_267V6.2, Pp1s121_54V6.1, Pp1s5_196V6.2, Pp1s255_63V6.1, Pp1s371_45V6.1, Pp1s355_8V6.1,
Pp1s267_14V6.1, Pp1s36_284V6.1, Pp1s140_7V6.1, Pp1s311_70V6.1, Pp1s67_133V6.1, Pp1s5_196V6.1, Pp1s336_22V6.1, Pp1s241_86V6.1, Pp1s131_175V6.1, Pp1s79_93V6.1, Pp1s214_87V6.2, Pp1s14_288V6.1, Pp1s6_312V6.1, Pp1s25_66V6.2, Pp1s71_353V6.1, Pp1s310_30V6.2, Pp1s363_23V6.1, Pp1s651_2V6.2, Pp1s39_357V6.1, Pp1s185_110V6.1, Pp1s110_47V6.1, Pp1s51_305V6.1, Pp1s429_33V6.2, Pp1s13_430V6.1, Pp1s308_33V6.1,
Pp1s1_788V6.1, Pp1s27_130V6.1, Pp1s207_91V6.1, Pp1s1_625V6.1, Pp1s116_110V6.1, Pp1s103_65V6.1, Pp1s125_16V6.1, Pp1s36_284V6.2, Pp1s26_285V6.2, Pp1s343_26V6.1, Pp1s80_16V6.1, Pp1s35_234V6.1, Pp1s78_96V6.1, Pp1s27_97V6.1, Pp1s99_95V6.1, Pp1s39_108V6.1, Pp1s212_55V6.1, Pp1s161_32V6.1, Pp1s155_34V6.1, Pp1s54_55V6.1, Pp1s131_184V6.1, Pp1s421_3V6.1, Pp1s140_1V6.1, Pp1s190_104V6.1, Pp1s308_32V6.1,
Pp1s84_200V6.1, Pp1s59_345V6.1, Pp1s43_234V6.2, Pp1s5_396V6.1, Pp1s46_61V6.1, Pp1s215_109V6.3, Pp1s248_61V6.3, Pp1s472_14V6.1, Pp1s651_2V6.1, Pp1s99_42V6.3, Pp1s3_520V6.1, Pp1s214_66V6.2, Pp1s15_328V6.1, Pp1s16_358V6.1, Pp1s28_315V6.1, Pp1s55_207V6.1, Pp1s65_120V6.1, Pp1s58_244V6.1, Pp1s143_15V6.1, Pp1s186_83V6.1, Pp1s186_25V6.1, Pp1s138_35V6.2, Pp1s230_42V6.1, Pp1s241_86V6.2, Pp1s60_3V6.1,
Pp1s36_1V6.1, Pp1s10_179V6.1, Pp1s103_66V6.1, Pp1s80_23V6.1, Pp1s31_66V6.1, Pp1s185_111V6.1, Pp1s214_66V6.3, Pp1s54_216V6.1, Pp1s248_61V6.1, Pp1s277_57V6.1, Pp1s212_61V6.1, Pp1s99_42V6.2, Pp1s15_409V6.1, Pp1s311_70V6.2, Pp1s221_76V6.1, Pp1s334_17V6.1, Pp1s266_2V6.1, Pp1s42_208V6.1, Pp1s213_80V6.1, Pp1s22_380V6.1, Pp1s4_321V6.1, Pp1s54_167V6.1, Pp1s30_39V6.2, Pp1s177_13V6.1, Pp1s284_6V6.1,
Pp1s123_97V6.1, Pp1s372_16V6.1, Pp1s255_55V6.1, Pp1s26_46V6.2, Pp1s308_34V6.1, Pp1s22_267V6.4, Pp1s27_268V6.1, Pp1s255_55V6.2, Pp1s54_166V6.1, Pp1s172_69V6.1, Pp1s254_3V6.2, Pp1s73_31V6.1, Pp1s248_61V6.2, Pp1s54_216V6.3, Pp1s12_350V6.1, Pp1s287_61V6.2, Pp1s248_60V6.2, Pp1s472_15V6.1, Pp1s22_267V6.1, Pp1s146_120V6.1, Pp1s19_13V6.1, Pp1s319_46V6.1, Pp1s13_200V6.1, Pp1s230_32V6.1, Pp1s155_36V6.1,
Pp1s101_95V6.2, Pp1s241_66V6.1, Pp1s15_467V6.1, Pp1s145_77V6.1, Pp1s38_294V6.1, Pp1s27_266V6.1, Pp1s135_90V6.1, Pp1s28_319V6.1, Pp1s143_177V6.1, Pp1s54_216V6.2, Pp1s30_39V6.1, Pp1s273_61V6.1, Pp1s174_107V6.1, Pp1s186_25V6.2

Photorespiration (61):
Pp1s91_92V6.2, Pp1s91_92V6.1, Pp1s109_241V6.4, Pp1s3_177V6.3, Pp1s7_93V6.1, Pp1s21_270V6.1, Pp1s109_241V6.6, Pp1s109_241V6.3, Pp1s30_95V6.1, Pp1s7_42V6.1, Pp1s293_40V6.1, Pp1s109_241V6.1, Pp1s341_73V6.2, Pp1s369_6V6.1, Pp1s109_241V6.8, Pp1s13_438V6.2, Pp1s3_572V6.1, Pp1s163_42V6.1, Pp1s201_45V6.1, Pp1s12_209V6.1, Pp1s175_76V6.1, Pp1s109_241V6.2, Pp1s109_241V6.11, Pp1s109_241V6.7, Pp1s176_90V6.1,
Pp1s59_117V6.1, Pp1s15_500V6.1, Pp1s109_241V6.9, Pp1s114_129V6.1, Pp1s34_237V6.1, Pp1s133_69V6.1, Pp1s64_220V6.1, Pp1s176_89V6.3, Pp1s51_23V6.1, Pp1s12_209V6.3, Pp1s15_499V6.1, Pp1s341_73V6.1, Pp1s7066_1V6.1, Pp1s12_209V6.2, Pp1s33_207V6.2, Pp1s272_32V6.2, Pp1s276_86V6.1, Pp1s34_358V6.2, Pp1s291_35V6.1, Pp1s109_241V6.10, Pp1s33_207V6.1, Pp1s1_504V6.1, Pp1s414_8V6.1, Pp1s3_177V6.1, Pp1s215_28V6.1,
Pp1s34_237V6.2, Pp1s109_241V6.5, Pp1s79_54V6.1, Pp1s19_25V6.1, Pp1s11232_1V6.1, Pp1s272_32V6.3, Pp1s13_438V6.1, Pp1s29_127V6.1, Pp1s3_177V6.2, Pp1s272_32V6.1, Pp1s227_136V6.1

Calvin cyle (146):
Pp1s12_316V6.1, Pp1s201_82V6.3, Pp1s25_110V6.1, Pp1s251_44V6.1, Pp1s353_25V6.1, Pp1s291_32V6.3, Pp1s56_223V6.1, Pp1s223_26V6.2, Pp1s135_29V6.2, Pp1s291_32V6.5, Pp1s227_129V6.1, Pp1s204_93V6.1, Pp1s25_114V6.1, Pp1s201_82V6.2, Pp1s89_161V6.2, Pp1s352_14V6.1, Pp1s199_130V6.1, Pp1s44_64V6.1, Pp1s135_29V6.1, Pp1s309_73V6.2, Pp1s317_25V6.1, Pp1s14_298V6.1, Pp1s1_168V6.1, Pp1s104_88V6.3, Pp1s170_47V6.1,
Pp1s101_81V6.1, Pp1s459_2V6.2, Pp1s148_154V6.1, Pp1s281_110V6.1, Pp1s20_273V6.1, Pp1s309_73V6.1, Pp1s223_16V6.1, Pp1s11_397V6.1, Pp1s475_27V6.1, Pp1s475_27V6.2, Pp1s100_145V6.1, Pp1s50_50V6.1, Pp1s25_119V6.1, Pp1s56_176V6.1, Pp1s106_46V6.2, Pp1s61_72V6.1, Pp1s12_231V6.1, Pp1s199_130V6.3, Pp1s16_206V6.1, Pp1s374_50V6.1, Pp1s258_44V6.2, Pp1s46_42V6.1, Pp1s378_41V6.1, Pp1s223_26V6.1, Pp1s2_15V6.1,
Pp1s309_73V6.3, Pp1s41_162V6.1, Pp1s15_182V6.1, Pp1s120_164V6.1, Pp1s523_20V6.1, Pp1s264_71V6.1, Pp1s201_82V6.1, Pp1s15_485V6.1, Pp1s89_161V6.1, Pp1s39_426V6.2, Pp1s339_15V6.1, Pp1s18_259V6.1, Pp1s244_85V6.1, Pp1s161_16V6.1, Pp1s459_10V6.1, Pp1s3_238V6.3, Pp1s153_72V6.1, Pp1s73_32V6.1, Pp1s55_141V6.1, Pp1s38_15V6.2, Pp1s459_2V6.1, Pp1s199_130V6.2, Pp1s264_65V6.1, Pp1s309_84V6.1, Pp1s459_14V6.1,
Pp1s33_389V6.1, Pp1s156_122V6.1, Pp1s134_54V6.1, Pp1s228_12V6.1, Pp1s10_228V6.1, Pp1s16_322V6.1, Pp1s258_44V6.1, Pp1s11_397V6.4, Pp1s171_150V6.1, Pp1s459_1V6.1, Pp1s3_238V6.4, Pp1s353_25V6.2, Pp1s7_198V6.1, Pp1s5_83V6.1, Pp1s56_173V6.1, Pp1s15_485V6.2, Pp1s299_3V6.1, Pp1s17_39V6.1, Pp1s114_95V6.1, Pp1s545_4V6.1, Pp1s170_46V6.1, Pp1s352_62V6.1, Pp1s39_426V6.1, Pp1s3_238V6.1, Pp1s104_88V6.4,
Pp1s181_117V6.1, Pp1s161_34V6.1, Pp1s135_21V6.1, Pp1s159_143V6.1, Pp1s106_46V6.1, Pp1s104_88V6.1, Pp1s475_27V6.3, Pp1s89_161V6.3, Pp1s291_32V6.2, Pp1s223_26V6.3, Pp1s16_156V6.1, Pp1s37_240V6.1, Pp1s204_96V6.1, Pp1s199_129V6.1, Pp1s25_114V6.2, Pp1s39_426V6.3, Pp1s276_75V6.1, Pp1s38_15V6.1, Pp1s12_316V6.2, Pp1s33_389V6.2, Pp1s213_103V6.1, Pp1s66_48V6.1, Pp1s38_198V6.1, Pp1s1_168V6.2, Pp1s120_127V6.1,
Pp1s106_185V6.1, Pp1s3_238V6.2, Pp1s2_15V6.2, Pp1s57_242V6.1, Pp1s109_145V6.1, Pp1s11_397V6.6, Pp1s72_25V6.1, Pp1s218_93V6.1, Pp1s188_39V6.1, Pp1s25_110V6.2, Pp1s312_46V6.1, Pp1s429_29V6.1, Pp1s20_373V6.1, Pp1s132_175V6.1, Pp1s86_156V6.1, Pp1s20_373V6.2, Pp1s5_83V6.2, Pp1s957_2V6.1, Pp1s16_322V6.2, Pp1s104_88V6.2, Pp1s66_47V6.1

Carbon concentrating mechanism (28):
Pp1s266_46V6.1, Pp1s121_149V6.1, Pp1s352_50V6.1, Pp1s293_70V6.1, Pp1s75_251V6.1, Pp1s402_25V6.1, Pp1s12_186V6.3, Pp1s136_191V6.1, Pp1s540_4V6.1, Pp1s475_26V6.1, Pp1s532_4V6.1, Pp1s141_29V6.1, Pp1s12_186V6.1, Pp1s223_76V6.1, Pp1s141_29V6.2, Pp1s227_1V6.1, Pp1s402_25V6.2, Pp1s12_186V6.2, Pp1s105_137V6.1, Pp1s142_27V6.1, Pp1s143_148V6.1, Pp1s141_29V6.4, Pp1s342_31V6.1, Pp1s141_29V6.3, Pp1s21_257V6.1,
Pp1s224_120V6.1, Pp1s518_10V6.1, Pp1s122_170V6.1

MapMan bin: PS
Identifier: 1
Child terms with annotated genes: PS > lightreaction (314); PS > photorespiration (61); PS > calvin cyle (146); PS > carbon concentrating mechanism (28)
